# Npw
Organism: Rattus norvegicus
Protein name: Neuropeptide W

Receptors in cell-cell communication lists:
- Npbwr1 (Neuropeptides B/W receptor type 1): listed by ConnectomeDB2025; inferred from the human pair; PMID 12130646, 12401809